FAD biosynthesis in Paraperlucidibaca baekdonensis

Class: Cofactor biosynthesis. Proteins placed by automatic annotation (unreviewed entries).

Sub-pathway: FAD from FMN
Step 1 of 1: FAD synthase (EC 2.7.7.2); riboflavin kinase (EC 2.7.1.26). Genes: DFR26_0751 (A0A3E0HAH9)
  FMN + ATP + H(+) = FAD + diphosphate [RHEA:17237]
  riboflavin + ATP = FMN + ADP + H(+) [RHEA:14357]
